Glycine and Serine Metabolism in Mycobacterium aromaticivorans JS19b1 JCM 16368
Subsystem of EMBL GEMs Mycobacterium aromaticivorans JS19b1 JCM 16368, a genome-scale metabolic model of Mycobacterium aromaticivorans JS19b1 JCM 16368. It holds 7 reactions and 8 genes.
The model file names no subsystems; reactions are grouped by the subsystem or pathway that their identifiers have in BiGG, VMH, KEGG or MetaCyc, so a group may be only a fragment of its pathway.

1. D-serine dehydrogenase
   NADP+ + D-Serine ⇌ 2-Aminomalonate semialdehyde + H+ + NADPH  (cytosol)
   Genes: WP_036343192.1

2. L-serine dehydrogenase, EC 1.1.1.276
   NADP+ + L-Serine ⇌ 2-Aminomalonate semialdehyde + H+ + NADPH  (cytosol)
   Genes: WP_036343192.1

3. Phosphoglycerate dehydrogenase, EC 1.1.1.95
   3-Phospho-D-glycerate + NAD+ → 3-Phosphohydroxypyruvate + H+ + NADH  (cytosol)
   Genes: WP_036339179.1 or WP_036339665.1

4. Phosphoserine transaminase, EC 2.6.1.52
   3-Phosphohydroxypyruvate + L-Glutamate → 2-Oxoglutarate + O-Phospho-L-serine  (cytosol)
   Genes: WP_036341305.1

5. Phosphoserine phosphatase (L-serine), EC 3.1.3.3
   H2O + O-Phospho-L-serine → Phosphate + L-Serine  (cytosol)
   Genes: WP_036339338.1 or WP_036343210.1

6. Glycine hydroxymethyltransferase, reversible, EC 2.1.2.1
   L-Serine + 5,6,7,8-Tetrahydrofolate ⇌ Glycine + H2O + 5,10-Methylenetetrahydrofolate  (cytosol)
   Genes: WP_036343666.1

7. L-threonine dehydrogenase, EC 1.1.1.103
   NAD+ + L-Threonine → L-2-Amino-3-oxobutanoate + H+ + NADH  (cytosol)
   Genes: WP_036348643.1